Protein sumoylation in Accipiter nisus

Class: Protein modification. Proteins placed by automatic annotation (unreviewed entries).

Other members. Genes: ENSANIG00000000050.1 (A0A8B9LUR6), ENSANIG00000001822.1 (A0A8B9M0Z1), ENSANIG00000003898.1 (A0A8B9M8P2), ENSANIG00000003175.1 (A0A8B9M9E4), ENSANIG00000011545.1 (A0A8B9N121), ENSANIG00000011042.1 (A0A8B9N219)
